Glyoxylate cycle in Scheffersomyces stipitis CBS 6054

Class: Carbohydrate metabolism. Proteins placed by automatic annotation (unreviewed entries).

Sub-pathway: (S)-malate from isocitrate
Step 2 of 2: malate synthase (EC 2.3.3.9). Genes: MLS1.1 (PICST_53620, A3GHS7), MLS1.2 (PICST_90814, A3LZ10)
  glyoxylate + acetyl-CoA + H2O = (S)-malate + CoA + H(+) [RHEA:18181]
